Organism: Pseudomonas batumici. Proteins placed by automatic annotation (unreviewed entries).

Member: 3-deoxy-8-phosphooctulonate synthase (EC 2.5.1.55). Genes: kdsA (UCMB321_1334, A0A0C2I702)
  D-arabinose 5-phosphate + phosphoenolpyruvate + H2O = 3-deoxy-alpha-D-manno-2-octulosonate-8-phosphate + phosphate [RHEA:14053]
Member: UDP-glucuronic acid oxidase (UDP-4-keto-hexauronic acid decarboxylating) (EC 1.1.1.305); UDP-4-amino-4-deoxy-L-arabinose formyltransferase (EC 2.1.2.13). Genes: arnA (UCMB321_2806, A0A0C2I8P3)
  UDP-alpha-D-glucuronate + NAD(+) = UDP-beta-L-threo-pentopyranos-4-ulose + CO2 + NADH [RHEA:24702]
  UDP-4-amino-4-deoxy-beta-L-arabinose + (6R)-10-formyltetrahydrofolate = UDP-4-deoxy-4-formamido-beta-L-arabinose + (6S)-5,6,7,8-tetrahydrofolate + H(+) [RHEA:24706]
Member: undecaprenyl-phosphate 4-deoxy-4-formamido-L-arabinose transferase (EC 2.4.2.53). Genes: arnC (UCMB321_2807, A0A0C2I219)
  UDP-4-deoxy-4-formamido-beta-L-arabinose + di-trans,octa-cis-undecaprenyl phosphate = 4-deoxy-4-formamido-alpha-L-arabinopyranosyl di-trans,octa-cis-undecaprenyl phosphate + UDP [RHEA:27722]
Member: 4-deoxy-4-formamido-L-arabinose-phosphoundecaprenol deformylase (EC 3.5.1.n3). Genes: arnD (UCMB321_2805, A0A0C2EBQ4)
  4-deoxy-4-formamido-alpha-L-arabinopyranosyl di-trans,octa-cis-undecaprenyl phosphate + H2O = 4-amino-4-deoxy-alpha-L-arabinopyranosyl di-trans,octa-cis-undecaprenyl phosphate + formate [RHEA:27734]
Member: Kdo2-lipid IVA acyltransferase (EC 2.3.1.241). Genes: lpxL (UCMB321_1663, A0A0C2IHQ5)
  an alpha-Kdo-(2->4)-alpha-Kdo-(2->6)-lipid IVA + a fatty acyl-[ACP] = an alpha-Kdo-(2->4)-alpha-Kdo-(2->6)-(acyl)-lipid IVA + holo-[ACP] [RHEA:69396]
Other members. Genes: arnF (UCMB321_2802, A0A0C2I215), arnE (UCMB321_2803, A0A0C2IEB2)

Pathway: lipopolysaccharide biosynthesis (bacterial outer membrane biogenesis) in Pseudomonas batumici.
